Organism: Flavimaricola marinus. Proteins placed by automatic annotation (unreviewed entries).

Sub-pathway: 2-oxobutanoate from pyruvate
Step 1 of 3: (R)-citramalate synthase (EC 2.3.3.21). Genes: leuA_1 (LOM8899_02128, A0A238LEG4)
  pyruvate + acetyl-CoA + H2O = (3R)-citramalate + CoA + H(+) [RHEA:19045]

Sub-pathway: L-isoleucine from 2-oxobutanoate
Step 1 of 4: acetolactate synthase (EC 2.2.1.6). Genes: ilvH (LOM8899_03859, A0A238LIZ6), ilvI (LOM8899_03858, A0A238LL67)
  2 pyruvate + H(+) = (2S)-2-acetolactate + CO2 [RHEA:25249]
Step 2 of 4: ketol-acid reductoisomerase (NADP(+)) (EC 1.1.1.86); ketol-acid reductoisomerase [NAD(P)(+)] (EC 1.1.1.383). Genes: ilvC (LOM8899_02812, A0A238LG13)
  (2R)-2,3-dihydroxy-3-methylbutanoate + NADP(+) = (2S)-2-acetolactate + NADPH + H(+) [RHEA:22068]
  (2R,3R)-2,3-dihydroxy-3-methylpentanoate + NADP(+) = (S)-2-ethyl-2-hydroxy-3-oxobutanoate + NADPH + H(+) [RHEA:13493]
Step 3 of 4: dihydroxy-acid dehydratase (EC 4.2.1.9). Genes: ilvD (LOM8899_02579, A0A238LFN7)
  (2R,3R)-2,3-dihydroxy-3-methylpentanoate = (S)-3-methyl-2-oxopentanoate + H2O [RHEA:27694]
  (2R)-2,3-dihydroxy-3-methylbutanoate = 3-methyl-2-oxobutanoate + H2O [RHEA:24809]
Step 4 of 4: branched-chain-amino-acid transaminase (EC 2.6.1.42). Genes: ilvE_2 (LOM8899_02408, A0A238LF70)
  L-valine + 2-oxoglutarate = 3-methyl-2-oxobutanoate + L-glutamate [RHEA:24813]
  L-leucine + 2-oxoglutarate = 4-methyl-2-oxopentanoate + L-glutamate [RHEA:18321]
  L-isoleucine + 2-oxoglutarate = (S)-3-methyl-2-oxopentanoate + L-glutamate [RHEA:24801]

Pathway: L-isoleucine biosynthesis (amino-acid biosynthesis) in Flavimaricola marinus.
